L-isoleucine biosynthesis in Neptunomonas marina

Class: Amino-acid biosynthesis. Proteins placed by automatic annotation (unreviewed entries).

Sub-pathway: 2-oxobutanoate from L-threonine
Step 1 of 1: threonine ammonia-lyase (EC 4.3.1.19). Genes: ilvA (EOE65_14400, A0A437Q5F4)
  L-threonine = 2-oxobutanoate + NH4(+) [RHEA:22108]

Sub-pathway: L-isoleucine from 2-oxobutanoate
Step 1 of 4: acetolactate synthase (EC 2.2.1.6). Genes: ilvN (EOE65_15150, A0A437Q5U9), EOE65_15145 (A0A437Q5Z2)
  2 pyruvate + H(+) = (2S)-2-acetolactate + CO2 [RHEA:25249]
Step 2 of 4: ketol-acid reductoisomerase (NADP(+)) (EC 1.1.1.86); ketol-acid reductoisomerase [NAD(P)(+)] (EC 1.1.1.383). Genes: ilvC (EOE65_15175, A0A437Q5W7)
  (2R)-2,3-dihydroxy-3-methylbutanoate + NADP(+) = (2S)-2-acetolactate + NADPH + H(+) [RHEA:22068]
  (2R,3R)-2,3-dihydroxy-3-methylpentanoate + NADP(+) = (S)-2-ethyl-2-hydroxy-3-oxobutanoate + NADPH + H(+) [RHEA:13493]
Step 3 of 4: dihydroxy-acid dehydratase (EC 4.2.1.9). Genes: ilvD (EOE65_06180, A0A437QAL7)
  (2R)-2,3-dihydroxy-3-methylbutanoate = 3-methyl-2-oxobutanoate + H2O [RHEA:24809]
  (2R,3R)-2,3-dihydroxy-3-methylpentanoate = (S)-3-methyl-2-oxopentanoate + H2O [RHEA:27694]
Step 4 of 4: branched-chain-amino-acid transaminase (EC 2.6.1.42). Genes: EOE65_06120 (A0A437QB44)
  L-valine + 2-oxoglutarate = 3-methyl-2-oxobutanoate + L-glutamate [RHEA:24813]
  L-isoleucine + 2-oxoglutarate = (S)-3-methyl-2-oxopentanoate + L-glutamate [RHEA:24801]
  L-leucine + 2-oxoglutarate = 4-methyl-2-oxopentanoate + L-glutamate [RHEA:18321]
